# Lipid metabolism > glycerolipid biosynthesis > phosphatidylethanolamine > CDP-ethanolamine pathway

Organism: Tarenaya hassleriana
Source: MapMan bin assignment (PLAZA 5.0)

Lipid metabolism > glycerolipid biosynthesis > phosphatidylethanolamine > CDP-ethanolamine pathway > serine decarboxylase (2):
THA.LOC104798877 THA.LOC104806853

Lipid metabolism > glycerolipid biosynthesis > phosphatidylethanolamine > CDP-ethanolamine pathway > ethanolamine kinase (2):
- THA.LOC104815261
- THA.LOC104808999

Lipid metabolism > glycerolipid biosynthesis > phosphatidylethanolamine > CDP-ethanolamine pathway > CTP:phosphorylethanolamine cytidylyltransferase (1):
THA.LOC104823342

Lipid metabolism > glycerolipid biosynthesis > phosphatidylethanolamine > CDP-ethanolamine pathway > aminoalcohol phosphotransferase (3):
- THA.LOC104805232
- THA.LOC104824047
- THA.LOC104825723

Identifier: 5.2.4.1
Parent bin: Lipid metabolism > glycerolipid biosynthesis > phosphatidylethanolamine
Child terms with annotated genes: Lipid metabolism > glycerolipid biosynthesis > phosphatidylethanolamine > CDP-ethanolamine pathway > serine decarboxylase (2); Lipid metabolism > glycerolipid biosynthesis > phosphatidylethanolamine > CDP-ethanolamine pathway > ethanolamine kinase (2); Lipid metabolism > glycerolipid biosynthesis > phosphatidylethanolamine > CDP-ethanolamine pathway > CTP:phosphorylethanolamine cytidylyltransferase (1); Lipid metabolism > glycerolipid biosynthesis > phosphatidylethanolamine > CDP-ethanolamine pathway > aminoalcohol phosphotransferase (3)
